Organism: Aliivibrio salmonicida LFI1238. Proteins placed by automatic annotation (unreviewed entries).

Sub-pathway: L-leucine from 3-methyl-2-oxobutanoate
Step 3 of 4: 3-isopropylmalate dehydrogenase (EC 1.1.1.85). Genes: leuB (VSAL_I0376, B6ELJ9)
  (2R,3S)-3-isopropylmalate + NAD(+) = 4-methyl-2-oxopentanoate + CO2 + NADH [RHEA:32271]

Pathway: L-leucine biosynthesis (amino-acid biosynthesis) in Aliivibrio salmonicida LFI1238.
